MapMan bin: Carbohydrate metabolism > galactose metabolism
Species: Beta vulgaris subsp. vulgaris
Database: MapMan bin assignment (MapMan store resource 534)
Identifier: 3.7
Parent bin: Carbohydrate metabolism
Child terms with annotated genes: Carbohydrate metabolism > galactose metabolism > D-galactokinase (1)

Carbohydrate metabolism > galactose metabolism > D-galactokinase (1):
- bv3_048950_wrtz
